A KEGG organism pathway
Organism: Tsuneonella dongtanensis (Prokaryotes > Bacteria > Alphaproteobacteria > Tsuneonella)
Genes are placed on KEGG's reference pathway by orthology. The organism may not use every step.

## Reactions
- Dolichyl phosphate D-mannose + [Protein]-L-serine <=> Dolichyl phosphate + G13027 (R07620, EC 2.4.1.109). Catalysed by dolichyl-phosphate-mannose-protein mannosyltransferase: pmt (A6F68_01256).

Name of this pathway: Other types of O-glycan biosynthesis - Tsuneonella dongtanensis
KEGG pathway ado00514
Class: Metabolism > Glycan biosynthesis and metabolism
